# hsa-miR-549a-3p
Organism: Homo sapiens
Evidence: text mining, prediction, high-throughput screens or automatic expansion of pathway diagrams; not curated as such by hand
Identifier: MIMAT0003333

Text-mined or predicted regulation:
- Transcription factors without a cited paper, each regulates transcription of hsa-miR-549a-3p: EP300 [ENCODE]